A KEGG organism pathway
Organism: Otolemur garnettii (small-eared galago) (Eukaryotes > Animals > Mammals > Primates)
The steps and any description are KEGG's general ones. This genome's genes are matched to them by orthology.

Interactions and regulation (reference wiring, genes placed by orthology)
  Key: -> activation, -| inhibition, => induced expression, =| repressed expression, --- binding, -+- dissociation, ..> indirect effect, -/- lost interaction, ... state change.
  LAMA2/LAMA1 --- DAG1
  DAG1 --- DAG1
  DAG1 --- the complex of SGCD + SGCG/SGCZ + SGCB + SGCA/SGCE
  CD55 -> FYN; ABL1/ABL2 (indirect effect)
  FYN -> CAV1 (phosphorylation)
  ABL1/ABL2 -> RAC1/RAC2/RAC3
  SSPN --- the complex of SGCD + SGCG/SGCZ + SGCB + SGCA/SGCE
  CAV3 --- NOS1
  NOS1 --- the complex of SNTA1/SNTB2/SNTB1 + DTNA
  CD40LG -> CD40
  CD86 -> CD28
  ICAM1 -> ITGAL/ITGB2/100965552 [ITGB2]
  CASP8 -> BID
  BID -> 100946237 [CYC] group (100946237 [CYC], 100951508 [CYC], 100952744 [CYC], 100961637 [CYC]) (indirect effect)
  100946237 [CYC] group -> CASP9
  CASP9 -> CASP3

Genes
  CASP3 (100961435): caspase-3 [K02187; EC 3.4.22.56]
  CD40 (100943964): tumor necrosis factor receptor superfamily member 5 isoform X1 [K03160]
  CD40LG (100964652): CD40 ligand isoform X1 [K03161]
  EIF4G1 (100944484): translation initiation factor 4G [K03260]
  EIF4G3 (100951943): translation initiation factor 4G [K03260]
  EIF4G2 (100964602): translation initiation factor 4G [K03260]
  CD55 (100948204): complement decay-accelerating factor isoform X2 [K04006]
  RAC1 (100951369): ras-related C3 botulinum toxin substrate 1 [K04392]
  CASP8 (100965468): caspase-8 isoform X1 [K04398; EC 3.4.22.61]
  CASP9 (100957904): caspase-9 isoform X1 [K04399; EC 3.4.22.62]
  CCND1 (100958947): G1/S-specific cyclin-D1 [K04503]
  BID (100960302): BH3-interacting domain death agonist [K04726]
  CD86 (100948329): T-lymphocyte activation antigen CD86 isoform X3 [K05413]
  LAMA2 (100950964): laminin subunit alpha-2 isoform X1 [K05637]
  LAMA1 (100964155): laminin subunit alpha-1 [K05637]
  ACTG1 (100953854): actin, cytoplasmic 2 [K05692]
  ACTB (100960800): actin, cytoplasmic 1 [K05692]
  100966429: actin, cytoplasmic 1-like [K05692]
  FYN (100954541): tyrosine-protein kinase Fyn isoform X1 [K05703; EC 2.7.10.2]
  ITGAL (100963323): integrin alpha-L isoform X1 [K05718]
  DAG1 (100956236): dystroglycan [K06265]
  CAV1 (100948513): caveolin-1 [K06278]
  ITGB2 (100944658): LOW QUALITY PROTEIN: integrin beta-2 [K06464]
  100965552: LOW QUALITY PROTEIN: integrin beta-2-like [K06464]
  CD28 (100942667): T-cell-specific surface glycoprotein CD28 [K06470]
  ICAM1 (100964084): intercellular adhesion molecule 1 [K06490]
  ABL1 (100961758): tyrosine-protein kinase ABL1 isoform X1 [K06619; EC 2.7.10.2]
  100946825: LOW QUALITY PROTEIN: HLA class I histocompatibility antigen, A-36 alpha chain [K06751]
  100947452: HLA class I histocompatibility antigen, alpha chain G-like isoform X1 [K06751]
  100952177: patr class I histocompatibility antigen, A-126 alpha chain-like [K06751]
  100952503: HLA class I histocompatibility antigen, B-46 alpha chain-like [K06751]
  100952822: HLA class I histocompatibility antigen, A-11 alpha chain-like isoform X1 [K06751]
  100953138: HLA class I histocompatibility antigen, A-11 alpha chain-like [K06751]
  100954387: class I histocompatibility antigen, Gogo-OKO alpha chain-like isoform X1 [K06751]
  100956897: patr class I histocompatibility antigen, A-2 alpha chain-like [K06751]
  100957517: patr class I histocompatibility antigen, A-126 alpha chain-like isoform X1 [K06751]
  100958806: HLA class I histocompatibility antigen, B-42 alpha chain-like isoform X1 [K06751]
  100959427: HLA class I histocompatibility antigen, A-11 alpha chain-like isoform X2 [K06751]
  100961793: H-2 class I histocompatibility antigen, Q10 alpha chain-like [K06751]
  100940711: HLA class II histocompatibility antigen, DP alpha 1 chain [K06752]
  100956803: HLA class II histocompatibility antigen, DRB1-4 beta chain-like [K06752]
  100957117: HLA class II histocompatibility antigen, DRB1-1 beta chain isoform X1 [K06752]
  100957422: HLA class II histocompatibility antigen, DR alpha chain [K06752]
  100957736: SLA class II histocompatibility antigen, DQ haplotype D alpha chain-like [K06752]
  100959019: HLA class II histocompatibility antigen, DM beta chain [K06752]
  100959331: HLA class II histocompatibility antigen, DM alpha chain isoform X1 [K06752]
  100960158: HLA class II histocompatibility antigen, DO alpha chain [K06752]
  100961105: HLA class II histocompatibility antigen, DP beta 1 chain [K06752]
  100966668: HLA class II histocompatibility antigen, DQ beta 1 chain-like isoform X1 [K06752]
  105886937: HLA class II histocompatibility antigen, DO beta chain [K06752]
  CXADR (100953105): coxsackievirus and adenovirus receptor [K06788]
  PRF1 (100945002): LOW QUALITY PROTEIN: perforin-1 [K07818]
  RAC2 (100957182): ras-related C3 botulinum toxin substrate 2 [K07860]
  RAC3 (100948274): ras-related C3 botulinum toxin substrate 3 [K07861]
  100946237: cytochrome c [K08738]
  100951508: cytochrome c [K08738]
  100952744: cytochrome c [K08738]
  100961637: cytochrome c [K08738]
  ABL2 (100941536): Abelson tyrosine-protein kinase 2 [K08887; EC 2.7.10.2]
  SGCD (100940766): delta-sarcoglycan [K12563]
  SGCG (100966908): gamma-sarcoglycan [K12564]
  SGCA (100948072): alpha-sarcoglycan [K12565]
  SGCB (100942091): beta-sarcoglycan [K12566]
  CAV3 (100960553): caveolin-3 [K12959]
  NOS1 (100946509): nitric oxide synthase, brain [K13240; EC 1.14.13.39]
  100956445: myosin-7 [K17751]
  SSPN (100954199): sarcospan [K22194]
  SNTA1 (100953548): alpha-1-syntrophin isoform X1 [K24063]
  SNTB2 (100954400): beta-2-syntrophin [K24064]
  SNTB1 (100965761): beta-1-syntrophin [K24064]
  DTNA (100944053): dystrobrevin alpha isoform X2 [K26998]
  SGCE (100955920): epsilon-sarcoglycan isoform X3 [K27061]
  SGCZ (100965648): zeta-sarcoglycan isoform X1 [K27062]

This pathway is Viral myocarditis - Otolemur garnettii (small-eared galago).
KEGG pathway oga05416
Class: Human Diseases > Cardiovascular disease
